# Teichoic acid biosynthesis - Providencia lanzhouensis
KEGG pathway plaz00552
Organism: Providencia lanzhouensis (Prokaryotes > Bacteria > Enterobacteria > Providencia)
The steps and any description are KEGG's general ones. This genome's genes are matched to them by orthology.
Class: Metabolism > Glycan biosynthesis and metabolism

[Reactions]
- di-trans,poly-cis-Undecaprenyl diphosphate => di-trans,poly-cis-Undecaprenyl phosphate. di-trans,poly-cis-Undecaprenyl diphosphate + H2O <=> di-trans,poly-cis-Undecaprenyl phosphate + Orthophosphate (R05627, EC 3.6.1.27). Catalysed by undecaprenyl-diphosphatase: ybjG (ACIH2S_05900).
- UDP-N-acetyl-D-glucosamine + di-trans,poly-cis-Undecaprenyl phosphate => N-Acetyl-alpha-D-glucosaminyl-diphospho-ditrans,octacis-undecaprenol. UDP-N-acetyl-D-glucosamine + di-trans,poly-cis-Undecaprenyl phosphate <=> N-Acetyl-alpha-D-glucosaminyl-diphospho-ditrans,octacis-undecaprenol + UMP (R12859, EC 2.7.8.33). Catalysed by UDP-GlcNAc:undecaprenyl-phosphate/decaprenyl-phosphate GlcNAc-1-phosphate transferase: wecA (ACIH2S_18370).
